# Familial Hypophosphatemic Rickets

Organism: Mus musculus
Source: Rat Genome Database disease ontology annotations
Evidence codes: ISO sequence orthology

A hereditary disorder characterized by HYPOPHOSPHATEMIA; RICKETS; OSTEOMALACIA; renal defects in phosphate reabsorption and vitamin D metabolism; and growth retardation. Autosomal and X-linked dominant and recessive variants have been reported.

Genes annotated directly (3):
- Phex (phosphate regulating endopeptidase homolog, X-linked): ISO from CTD PMID:11414762
- Clcn5 (chloride channel, voltage-sensitive 5): ISO from CTD
- Vdr (vitamin D (1,25-dihydroxyvitamin D3) receptor): ISO from ClinVar PMID:10204116; ISO from ClinVar PMID:21168462

Further genes annotated to more specific terms (8):
Bglap, Dmp1, Enpp1, Fam20c, Fgf23, Pth, Slc34a1, Slc34a3

Identifier: DOID:9007505
Synonyms: hereditary hypophosphatemic rickets; hereditary vitamin D resistant rickets; HPDR; HYP
Parent terms: is a Hypophosphatemic Rickets; is a Familial Hypophosphatemia
Child terms with annotated genes: X-linked hypophosphatemic rickets (4); hereditary hypophosphatemic rickets with hypercalciuria (3); autosomal dominant hypophosphatemic rickets (1); autosomal recessive hypophosphatemic rickets (2); X-linked recessive hypophosphatemic rickets (1)
